Organism: Thermoanaerobacterium saccharolyticum JW/SL-YS485. Proteins placed by automatic annotation (unreviewed entries).

Sub-pathway: spermidine from putrescine
Step 1 of 1: spermidine synthase (EC 2.5.1.16). Genes: speE (Tsac_1887, I3VWJ6)
  S-adenosyl 3-(methylsulfanyl)propylamine + putrescine = S-methyl-5'-thioadenosine + spermidine + H(+) [RHEA:12721]

Pathway: spermidine biosynthesis (amine and polyamine biosynthesis) in Thermoanaerobacterium saccharolyticum JW/SL-YS485.
